Tetrahydrofolate interconversion in Jaminaea rosea

Class: One-carbon metabolism. Proteins placed by automatic annotation (unreviewed entries).

Member: glycine hydroxymethyltransferase (EC 2.1.2.1). Genes: BDZ90DRAFT_216296 (A0A316V5X8)
  (6R)-5,10-methylene-5,6,7,8-tetrahydrofolate + glycine + H2O = (6S)-5,6,7,8-tetrahydrofolate + L-serine [RHEA:15481]
Member: formate--tetrahydrofolate ligase (EC 6.3.4.3). Genes: BDZ90DRAFT_225145 (A0A316UY57)
  (6S)-5,6,7,8-tetrahydrofolate + formate + ATP = (6R)-10-formyltetrahydrofolate + ADP + phosphate [RHEA:20221]
Other members. Genes: BDZ90DRAFT_233684 (A0A316ULJ0), BDZ90DRAFT_230926 (A0A316UX67)
